One subsystem of EMBL GEMs Phenylobacterium zucineum HLK1, a genome-scale metabolic model of Phenylobacterium zucineum HLK1: 3 reactions and 3 genes.
The model file names no subsystems; reactions are grouped by the subsystem or pathway that their identifiers have in BiGG, VMH, KEGG or MetaCyc, so a group may be only a fragment of its pathway.

- D-Fructose 1-phosphate <-> Dihydroxyacetone phosphate + D-Glyceraldehyde in the cytosol. D Fructose 1 phosphate D glyceraldehyde 3 phosphate lyase (EC 4.1.2.13), encoded by WP_012523740.1.
- GTP + H+ + D-Mannose 1-phosphate -> GDP-D-mannose + Diphosphate in the cytosol. Mannose 1 phosphate guanylyltransferase (EC 2.7.7.13), encoded by WP_012520764.1.
- NAD+ + D-Sorbitol -> D-Fructose + H+ + NADH in the cytosol. D sorbitol dehydrogenase  D fructose producing (EC 1.1.1.15), encoded by WP_012523212.1.

Genes: WP_012523740.1, WP_012520764.1, WP_012523212.1

Subsystem: Fructose and mannose metabolism